MapMan bin: Protein biosynthesis > ribosome biogenesis > small ribosomal subunit (SSU) > SSU processome > pre-40S ribosomal subunit nuclear assembly > UtpB module > assembly factor (UTP6)
Species: Glycine max
Database: MapMan bin assignment (PLAZA 5.0)
Identifier: 17.1.3.2.1.3.6
Parent bin: Protein biosynthesis > ribosome biogenesis > small ribosomal subunit (SSU) > SSU processome > pre-40S ribosomal subunit nuclear assembly > UtpB module

Genes assigned to this bin (2):
- LOC100817094 (U3 small nucleolar RNA-associated protein 6 homolog)
- LOC100820428 (U3 small nucleolar RNA-associated protein 6 homolog)
